A KEGG organism pathway
Organism: Myxococcus fulvus (Prokaryotes > Bacteria > Myxococcota > Myxococcus)
Derived from the reference map by orthology, which does not show that the pathway is active here.

[Reaction sequence 1]
Step 1: L-Tyrosine <=> 3-(4-Hydroxyphenyl)pyruvate. L-Tyrosine + 2-Oxoglutarate <=> 3-(4-Hydroxyphenyl)pyruvate + L-Glutamate (R00734, EC 2.6.1.1, 2.6.1.9). Catalysed by aspartate aminotransferase: MFUL124B02_24500, MFUL124B02_02980; histidinol-phosphate aminotransferase: MFUL124B02_20885, MFUL124B02_21335, MFUL124B02_26040, MFUL124B02_10170.
Step 2: 3-(4-Hydroxyphenyl)pyruvate => Homogentisate. 3-(4-Hydroxyphenyl)pyruvate + Oxygen <=> Homogentisate + CO2 (R02521, EC 1.13.11.27). Catalysed by 4-hydroxyphenylpyruvate dioxygenase: MFUL124B02_29250.
Step 3: Homogentisate => 4-Maleylacetoacetate. Homogentisate + Oxygen <=> 4-Maleylacetoacetate (R02519, EC 1.13.11.5). Catalysed by homogentisate 1,2-dioxygenase: MFUL124B02_29255.
Step 4: 4-Maleylacetoacetate <=> 4-Fumarylacetoacetate (R03181, EC 5.2.1.2). Catalysed by maleylacetoacetate isomerase: MFUL124B02_36745.
Step 5: 4-Fumarylacetoacetate => Acetoacetate + Fumarate. Acetoacetate + Fumarate <=> 4-Fumarylacetoacetate + H2O (R01364, EC 3.7.1.2). Catalysed by fumarylacetoacetate (FAA) hydrolase: MFUL124B02_36750.

[Further reactions]
3,4-Dihydroxy-L-phenylalanine => Dopamine. 3,4-Dihydroxy-L-phenylalanine <=> Dopamine + CO2 (R02080, EC 4.1.1.28). Catalysed by aromatic-L-amino-acid/L-tryptophan decarboxylase: MFUL124B02_37290.
L-Tyrosine => Tyramine. L-Tyrosine <=> Tyramine + CO2 (R00736, EC 4.1.1.28). Catalysed by aromatic-L-amino-acid/L-tryptophan decarboxylase: MFUL124B02_37290.
Tyramine => 4-Hydroxyphenylacetaldehyde. Tyramine + H2O + Oxygen <=> 4-Hydroxyphenylacetaldehyde + Ammonia + Hydrogen peroxide (R02382, EC 1.4.3.4). Catalysed by monoamine oxidase: MFUL124B02_32255.
4-Hydroxyphenylacetaldehyde => 4-Hydroxyphenylethanol. 4-Hydroxyphenylethanol + NAD+ <=> 4-Hydroxyphenylacetaldehyde + NADH + H+ (R04304, EC 1.1.1.90). Catalysed by aryl-alcohol dehydrogenase: MFUL124B02_26295, MFUL124B02_13810.
Succinate semialdehyde => Succinate. Succinate semialdehyde + NAD+ + H2O <=> Succinate + NADH + H+ (R00713, EC 1.2.1.16). Catalysed by succinate-semialdehyde dehydrogenase / glutarate-semialdehyde dehydrogenase: MFUL124B02_03340.
Succinate semialdehyde => Succinate. Succinate semialdehyde + NADP+ + H2O <=> Succinate + NADPH + H+ (R00714, EC 1.2.1.16, 1.2.1.79). Catalysed by succinate-semialdehyde dehydrogenase / glutarate-semialdehyde dehydrogenase: MFUL124B02_03340.
Dopamine => 3,4-Dihydroxyphenylacetaldehyde. Dopamine + H2O + Oxygen <=> 3,4-Dihydroxyphenylacetaldehyde + Ammonia + Hydrogen peroxide (R04300, EC 1.4.3.4). Catalysed by monoamine oxidase: MFUL124B02_32255.
3-Methoxytyramine => 3-Methoxy-4-hydroxyphenylacetaldehyde. 3-Methoxytyramine + H2O + Oxygen <=> 3-Methoxy-4-hydroxyphenylacetaldehyde + Hydrogen peroxide + Ammonia (R04890, EC 1.4.3.4). Catalysed by monoamine oxidase: MFUL124B02_32255.
L-Noradrenaline => 3,4-Dihydroxymandelaldehyde. L-Noradrenaline + H2O + Oxygen <=> 3,4-Dihydroxymandelaldehyde + Ammonia + Hydrogen peroxide (R02532, EC 1.4.3.4). Catalysed by monoamine oxidase: MFUL124B02_32255.
L-Normetanephrine => 3-Methoxy-4-hydroxyphenylglycolaldehyde. L-Normetanephrine + H2O + Oxygen <=> 3-Methoxy-4-hydroxyphenylglycolaldehyde + Ammonia + Hydrogen peroxide (R04893, EC 1.4.3.4). Catalysed by monoamine oxidase: MFUL124B02_32255.
L-Adrenaline => 3,4-Dihydroxymandelaldehyde. L-Adrenaline + H2O + Oxygen <=> 3,4-Dihydroxymandelaldehyde + Methylamine + Hydrogen peroxide (R02919, EC 1.4.3.4). Catalysed by monoamine oxidase: MFUL124B02_32255.
L-Metanephrine => 3-Methoxy-4-hydroxyphenylglycolaldehyde. L-Metanephrine + H2O + Oxygen <=> 3-Methoxy-4-hydroxyphenylglycolaldehyde + Hydrogen peroxide + Methylamine (R04894, EC 1.4.3.4). Catalysed by monoamine oxidase: MFUL124B02_32255.
3,4-Dihydroxyphenylethyleneglycol <=> 3,4-Dihydroxymandelaldehyde. 3,4-Dihydroxyphenylethyleneglycol + NAD+ <=> 3,4-Dihydroxymandelaldehyde + NADH + H+ (R04880, EC 1.1.1.1). Catalysed by S-(hydroxymethyl)glutathione dehydrogenase / alcohol dehydrogenase: MFUL124B02_20130, MFUL124B02_02340; alcohol dehydrogenase, propanol-preferring: MFUL124B02_21365, MFUL124B02_02730.

This pathway is Tyrosine metabolism - Myxococcus fulvus.
KEGG pathway mfb00350
Class: Metabolism > Amino acid metabolism
